Tetrahydrofolate biosynthesis in Xenorhabdus vietnamensis

Class: Cofactor biosynthesis. Proteins placed by automatic annotation (unreviewed entries).

Sub-pathway: 2-amino-4-hydroxy-6-hydroxymethyl-7,8-dihydropteridine diphosphate from 7,8-dihydroneopterin triphosphate
Step 3 of 4: dihydroneopterin aldolase (EC 4.1.2.25); 7,8-dihydroneopterin epimerase (EC 5.1.99.8). Genes: folB (Xvie_00972, A0A1Y2SFP4)
  7,8-dihydroneopterin = 6-hydroxymethyl-7,8-dihydropterin + glycolaldehyde [RHEA:10540]
  7,8-dihydroneopterin = 7,8-dihydromonapterin [RHEA:45328]

Sub-pathway: 7,8-dihydrofolate from 2-amino-4-hydroxy-6-hydroxymethyl-7,8-dihydropteridine diphosphate and 4-aminobenzoate
Step 1 of 2: dihydropteroate synthase (EC 2.5.1.15). Genes: Xvie_00574 (A0A1Y2SK13)
  (7,8-dihydropterin-6-yl)methyl diphosphate + 4-aminobenzoate = 7,8-dihydropteroate + diphosphate [RHEA:19949]
Step 2 of 2: tetrahydrofolate synthase (EC 6.3.2.17); dihydrofolate synthase (EC 6.3.2.12). Genes: Xvie_01081 (A0A1Y2SI34)
  (6S)-5,6,7,8-tetrahydrofolyl-(gamma-L-Glu)(n) + L-glutamate + ATP = (6S)-5,6,7,8-tetrahydrofolyl-(gamma-L-Glu)(n+1) + ADP + phosphate + H(+) [RHEA:10580]
  7,8-dihydropteroate + L-glutamate + ATP = 7,8-dihydrofolate + ADP + phosphate + H(+) [RHEA:23584]
  (6R)-5,10-methylenetetrahydrofolyl-(gamma-L-Glu)(n) + L-glutamate + ATP = (6R)-5,10-methylenetetrahydrofolyl-(gamma-L-Glu)(n+1) + ADP + phosphate + H(+) [RHEA:51912]
  10-formyltetrahydrofolyl-(gamma-L-Glu)(n) + L-glutamate + ATP = 10-formyltetrahydrofolyl-(gamma-L-Glu)(n+1) + ADP + phosphate + H(+) [RHEA:51904]

Sub-pathway: 5,6,7,8-tetrahydrofolate from 7,8-dihydrofolate
Step 1 of 1: dihydrofolate reductase (EC 1.5.1.3). Genes: Xvie_00994 (A0A1Y2SFQ2)
  (6S)-5,6,7,8-tetrahydrofolate + NADP(+) = 7,8-dihydrofolate + NADPH + H(+) [RHEA:15009]

Not placed at a step:
Other members. Genes: Xvie_01312 (A0A1Y2SEK9)
